Menaquinone biosynthesis in Rhodoglobus vestalii

Class: Quinol/quinone metabolism. Proteins placed by automatic annotation (unreviewed entries).

Sub-pathway: menaquinol from 1,4-dihydroxy-2-naphthoate
Step 1 of 2: 1,4-dihydroxy-2-naphthoate polyprenyltransferase (EC 2.5.1.74). Genes: menA (FB472_1069, A0A8H2PXQ0)
  an all-trans-polyprenyl diphosphate + 1,4-dihydroxy-2-naphthoate + H(+) = a 2-demethylmenaquinol + CO2 + diphosphate [RHEA:26478]
Step 2 of 2: demethylmenaquinone methyltransferase (EC 2.1.1.163). Genes: menG (FB472_1063, A0A8H2K647)
  a 2-demethylmenaquinol + S-adenosyl-L-methionine = a menaquinol + S-adenosyl-L-homocysteine + H(+) [RHEA:42640]

Not placed at a step:
Member: o-succinylbenzoate synthase (EC 4.2.1.113). Genes: menC (FB472_1073, A0A8H2K4A3)
  (1R,6R)-6-hydroxy-2-succinyl-cyclohexa-2,4-diene-1-carboxylate = 2-succinylbenzoate + H2O [RHEA:10196]
Member: 2-succinyl-5-enolpyruvyl-6-hydroxy-3-cyclohexene-1-carboxylic-acid synthase (EC 2.2.1.9). Genes: menD (FB472_1066, A0A8H2PTP3)
  isochorismate + 2-oxoglutarate + H(+) = 5-enolpyruvoyl-6-hydroxy-2-succinyl-cyclohex-3-ene-1-carboxylate + CO2 [RHEA:25593]
Member: 1,4-dihydroxy-2-naphthoyl-CoA synthase (EC 4.1.3.36). Genes: menB (FB472_1071, A0A8H2K8A7)
  2-succinylbenzoyl-CoA + H(+) = 1,4-dihydroxy-2-naphthoyl-CoA + H2O [RHEA:26562]
